Organism: Thermoflexus hugenholtzii JAD2. Proteins placed by automatic annotation (unreviewed entries).

Sub-pathway: L-alpha-aminoadipate from 2-oxoglutarate
Step 1 of 5: homocitrate synthase (EC 2.3.3.14). Genes: SAMN02746019_00016920 (A0A212RKH6)
  acetyl-CoA + 2-oxoglutarate + H2O = (2R)-homocitrate + CoA + H(+) [RHEA:12929]

Sub-pathway: L-lysine from L-alpha-aminoadipate (Thermus route)
Step 3 of 5: [amino-group carrier protein]-6-phospho-L-2-aminoadipate reductase (EC 1.2.1.103). Genes: lysY (SAMN02746019_00016880, A0A212RKF5)
  [amino-group carrier protein]-C-terminal-N-(1-carboxy-5-oxopentan-1-yl)-L-glutamine + phosphate + NADP(+) = [amino-group carrier protein]-C-terminal-N-(1-carboxy-5-phosphooxy-5-oxopentan-1-yl)-L-glutamine + NADPH + H(+) [RHEA:41948]
Step 4 of 5: [amino group carrier protein]-gamma-(L-lysyl)-L-glutamate aminotransferase (EC 2.6.1.118). Genes: lysJ (SAMN02746019_00016900, A0A212RKG8)
  [amino-group carrier protein]-C-terminal-gamma-(L-lysyl)-L-glutamate + 2-oxoglutarate = [amino-group carrier protein]-C-terminal-N-(1-carboxy-5-oxopentan-1-yl)-L-glutamine + L-glutamate [RHEA:41952]
Step 5 of 5: [amino group carrier protein]-lysine hydrolase (EC 3.5.1.130). Genes: lysK (SAMN02746019_00016910, A0A212RKY1)
  [amino-group carrier protein]-C-terminal-gamma-(L-lysyl)-L-glutamate + H2O = [amino-group carrier protein]-C-terminal-L-glutamate + L-lysine [RHEA:48684]

Pathway: L-lysine biosynthesis via AAA pathway (amino-acid biosynthesis) in Thermoflexus hugenholtzii JAD2.
